DNA replication in Weissella halotolerans DSM 20190

Class: Genetic information processing. Proteins placed by automatic annotation (unreviewed entries).

Member: ribonucleoside-diphosphate reductase (EC 1.17.4.1). Genes: IV68_GL001042 (A0A0R2FTK1), IV68_GL001043 (A0A0R2G394)
  a 2'-deoxyribonucleoside 5'-diphosphate + [thioredoxin]-disulfide + H2O = a ribonucleoside 5'-diphosphate + [thioredoxin]-dithiol [RHEA:23252]
